Organism: Secale cereale
Source: MapMan bin assignment (PLAZA 5.0)

Genes assigned to this bin (1):
- GWHGASIY027954

MapMan bin: RNA biosynthesis > RNA polymerase II-dependent transcription > transcription co-activation > MEDIATOR complex > head module > component MED8
Identifier: 15.3.4.4.1.2
Parent bin: RNA biosynthesis > RNA polymerase II-dependent transcription > transcription co-activation > MEDIATOR complex > head module
